Cytoskeleton organisation > microtubular network > microtubule dynamics > microtubule (MT) plus-end-tracking > MT plus-end-tracking protein (GPT)
Carica papaya, MapMan bin assignment (PLAZA 5.0)

Identifier: 20.1.5.1.2
Parent bin: Cytoskeleton organisation > microtubular network > microtubule dynamics > microtubule (MT) plus-end-tracking

Genes assigned to this bin (1):
- Cpa.g.sc53.18
